NAD(+) biosynthesis in Nocardioides caeni

Class: Cofactor biosynthesis. Proteins placed by automatic annotation (unreviewed entries).

Sub-pathway: iminoaspartate from L-aspartate (oxidase route)
Step 1 of 1: L-aspartate oxidase (EC 1.4.3.16). Genes: E9934_11180 (A0A4S8N954)
  L-aspartate + O2 = iminosuccinate + H2O2 [RHEA:25876]

Sub-pathway: nicotinate D-ribonucleotide from nicotinate
Step 1 of 1: nicotinate phosphoribosyltransferase (EC 6.3.4.21). Genes: E9934_06025 (A0A4S8NI52)
  5-phospho-alpha-D-ribose 1-diphosphate + nicotinate + ATP + H2O = nicotinate beta-D-ribonucleotide + ADP + phosphate + diphosphate [RHEA:36163]

Sub-pathway: quinolinate from L-kynurenine
Step 2 of 3: kynureninase (EC 3.7.1.3). Genes: E9934_10055 (A0A4S8NBU0)
  3-hydroxy-L-kynurenine + H2O = 3-hydroxyanthranilate + L-alanine + H(+) [RHEA:25143]
  L-kynurenine + H2O = anthranilate + L-alanine + H(+) [RHEA:16813]

Sub-pathway: quinolinate from iminoaspartate
Step 1 of 1: quinolinate synthase (EC 2.5.1.72). Genes: nadA (E9934_02345, A0A4S8NNH9)
  iminosuccinate + dihydroxyacetone phosphate = quinolinate + phosphate + 2 H2O + H(+) [RHEA:25888]

Sub-pathway: nicotinate D-ribonucleotide from quinolinate
Step 1 of 1: nicotinate-nucleotide diphosphorylase (carboxylating) (EC 2.4.2.19). Genes: nadC (E9934_11185, A0A4S8NDE3)
  nicotinate beta-D-ribonucleotide + CO2 + diphosphate = quinolinate + 5-phospho-alpha-D-ribose 1-diphosphate + 2 H(+) [RHEA:12733]

Sub-pathway: deamido-NAD(+) from nicotinate D-ribonucleotide
Step 1 of 1: nicotinate-nucleotide adenylyltransferase (EC 2.7.7.18). Genes: nadD (E9934_04090, A0A4V4HLB8)
  nicotinate beta-D-ribonucleotide + ATP + H(+) = deamido-NAD(+) + diphosphate [RHEA:22860]

Sub-pathway: NAD(+) from deamido-NAD(+) (L-Gln route)
Step 1 of 1: NAD(+) synthase (glutamine-hydrolyzing) (EC 6.3.5.1). Genes: nadE (E9934_07025, A0A4S8NHJ7)
  deamido-NAD(+) + L-glutamine + ATP + H2O = L-glutamate + AMP + diphosphate + NAD(+) + H(+) [RHEA:24384]

Sub-pathway: NAD(+) from deamido-NAD(+) (ammonia route)
Step 1 of 1: NAD(+) synthase (EC 6.3.1.5). Genes: nadE (E9934_04060, A0A4S8NLZ1)
  deamido-NAD(+) + NH4(+) + ATP = AMP + diphosphate + NAD(+) + H(+) [RHEA:21188]
